One carbon pool by folate in Xanthomonas phaseoli pv. manihotis str. CIO151
Subsystem of Xam_rpfCGH_CSM_DEGs_workspace (davidoctaviobotero/Xpm_metabolic_model), a genome-scale metabolic model of Xanthomonas phaseoli pv. manihotis str. CIO151. It holds 4 reactions and 5 genes.
The model file names no subsystems; reactions are grouped by the subsystem or pathway that their identifiers have in BiGG, VMH, KEGG or MetaCyc, so a group may be only a fragment of its pathway.

reaction | equation | compartment | EC | gene rule | PMID
N2-Formyl-N1-(5-phospho-D-ribosyl)glycinamide formyltransferase, chloroplast | H2O + N1-(5-Phospho-D-ribosyl)glycinamide + 5,10-Methenyltetrahydrofolate -> 2 H+ + 5,6,7,8-Tetrahydrofolate + N2-Formyl-N1-(5-phospho-D-ribosyl)glycinamide | cytosol | 2.1.2.2 | 1185660.4.peg.3174 | -
Glycine cleavage complex | H+ + 5,6,7,8-Tetrahydrofolate + S Aminomethyldihydrolipoylprotein CH6NS2X -> Ammonium + Dihydrolipolprotein H2S2X + 5,10-Methylenetetrahydrofolate | cytosol | 2.1.2.10 | (1185660.4.peg.2787 and 1185660.4.peg.2786) or 1185660.4.peg.3174 | -
5-methyltetrahydrofolate:NAD+ oxidoreductase | H+ + NADH + 5,10-Methylenetetrahydrofolate <-> NAD+ + 5-Methyltetrahydrofolate | cytosol | 1.5.1.20 | 1185660.4.peg.334 or 1185660.4.peg.833 | -
5-methyltetrahydrofolate:NADP+ oxidoreductase | H+ + NADPH + 5,10-Methylenetetrahydrofolate <-> NADP+ + 5-Methyltetrahydrofolate | cytosol | 1.5.1.20 | 1185660.4.peg.833 or 1185660.4.peg.334 | -